Organism: Formosimonas limnophila. Proteins placed by automatic annotation (unreviewed entries).

Sub-pathway: glutathione from L-cysteine and L-glutamate
Step 1 of 2: glutamate--cysteine ligase (EC 6.3.2.2). Genes: gshA (GCM10009007_10080, A0A8J3G0J8)
  L-cysteine + L-glutamate + ATP = gamma-L-glutamyl-L-cysteine + ADP + phosphate + H(+) [RHEA:13285]
Step 2 of 2: glutathione synthase (EC 6.3.2.3). Genes: gshB (GCM10009007_19510, A0A8J3G0R6)
  gamma-L-glutamyl-L-cysteine + glycine + ATP = glutathione + ADP + phosphate + H(+) [RHEA:13557]

Pathway: glutathione biosynthesis (sulfur metabolism) in Formosimonas limnophila.
